Organism: Olea europaea
Source: MapMan bin assignment (PLAZA 5.0)

Genes assigned to this bin (3):
- Oeu023716.2
- Oeu030216.3
- Oeu000849.1

MapMan bin: Amino acid metabolism > biosynthesis > shikimate family > phenylalanine and tyrosine > chorismate mutase
Identifier: 4.1.5.2.1
Parent bin: Amino acid metabolism > biosynthesis > shikimate family > phenylalanine and tyrosine
